XMP biosynthesis via de novo pathway in Streptomyces pluripotens

Class: Purine metabolism. Proteins placed by automatic annotation (unreviewed entries).

Sub-pathway: XMP from IMP
Step 1 of 1: IMP dehydrogenase (EC 1.1.1.205). Genes: guaB (LK07_21245, A0A221P1H7)
  IMP + NAD(+) + H2O = XMP + NADH + H(+) [RHEA:11708]
